Organism: Oryza glaberrima
Source: OglaberrimaCyc enzyme list, placed on PMN pathways by enzyme name (computationally predicted pathway/genome database)

Reactions in order:
1. acetyl-CoA + L-glutamate => N-acetyl-L-glutamate + coenzyme A + H+ (EC 2.3.1.1)
   enzyme: N-acetylglutamate synthase, encoded by ORGLA03G0264200, ORGLA03G0207700, ORGLA03G0121900, ORGLA07G0155500
2. N-acetyl-L-glutamate + ATP => N-acetylglutamyl-phosphate + ADP (EC 2.7.2.8)
   enzyme: acetylglutamate kinase, encoded by ORGLA04G0179200, ORGLA03G0272300, ORGLA02G0228300
   follows step 5
3. H+ + N-acetylglutamyl-phosphate + NADPH => N-acetyl-L-glutamate 5-semialdehyde + NADP+ + phosphate (EC 1.2.1.38)
   enzyme: N-acetylglutamylphosphate reductase, encoded by ORGLA03G0272300, ORGLA03G0242700
4. L-glutamate + N-acetyl-L-glutamate 5-semialdehyde <=> N-acetyl-L-ornithine + 2-oxoglutarate (EC 2.6.1.11)
   enzyme: N-acetylornithine aminotransferase, encoded by ORGLA05G0020200
5. L-glutamate + N-acetyl-L-ornithine => N-acetyl-L-glutamate + L-ornithine (EC 2.3.1.35)
   enzyme: acetylornithine acetyltransferase, encoded by ORGLA03G0121900
6. 2 ATP + L-glutamine + hydrogen carbonate + H2O => L-glutamate + carbamoyl phosphate + 2 ADP + phosphate + 2 H+ (EC 6.3.5.5)
   enzyme: carbamoyl phosphate synthetase, encoded by ORGLA01G0165700
7. L-ornithine + carbamoyl phosphate <=> H+ + L-citrulline + phosphate (EC 2.1.3.3)
   enzyme: ornithine carbamoyltransferase, encoded by ORGLA02G0252200
   follows step 5
8. L-aspartate + L-citrulline + ATP => H+ + L-arginino-succinate + diphosphate + AMP (EC 6.3.4.5)
   enzyme: argininosuccinate synthase, encoded by ORGLA12G0064400
9. L-arginino-succinate => L-arginine + fumarate (EC 4.3.2.1)
   enzyme: argininosuccinate lyase, encoded by ORGLA03G0361900, ORGLA03G0362000, ORGLA03G0140200

Genes (15): ORGLA03G0264200, ORGLA03G0207700, ORGLA03G0121900, ORGLA07G0155500, ORGLA04G0179200, ORGLA03G0272300, ORGLA02G0228300, ORGLA03G0242700, ORGLA05G0020200, ORGLA01G0165700, ORGLA02G0252200, ORGLA12G0064400, ORGLA03G0361900, ORGLA03G0362000, ORGLA03G0140200

This is the pathway L-arginine biosynthesis II (acetyl cycle)

Identifier: ARGSYNBSUB-PWY
Pathway class: L-arginine Biosynthesis
Linked pathways: L-glutamate -> L-glutamate Biosynthesis
Evidence in the reference record: computational

Summary (from the reference record of this pathway):
In bacteria, fungi and plants, arginine is synthesized from ornithine. Ornithine can be formed either from the liner pathway (arginine biosynthesis I (via L-ornithine)), or from the cyclic pathway (depicted here). In the linear pathway, acetylornithine deacetylase (NAOD) is required for releasing ornithine from acetylornithine. NAOD activity has not been reported in plants. In the cyclic pathway, acetylornithine:N-acetylglutamate actyltransferase is required for releasing ornithine from acetylornithine. Arabidopsis homologs have been identified for catalyzing each of the steps in arginine biosynthesis. Yet, none has been demonstrated with enzyme activity experimentally.
